Alanine, aspartate and glutamate metabolism in Congzhengia minquanensis
Subsystem of 2763657.3 (emmamglass/ProbioticsAndWomensHealth), a genome-scale metabolic model of Congzhengia minquanensis. It holds 13 reactions and 19 genes.
The model file names no subsystems; reactions are grouped by the subsystem or pathway that their identifiers have in BiGG, VMH, KEGG or MetaCyc, so a group may be only a fragment of its pathway.
Identifiers like ere:EUBREC_0634 are KEGG genes, often of other species, which seem to stand in for this genome's matching genes.

1. 2-Oxosuccinamate amidohydrolase, EC 3.5.1.-, 3.5.1.3
   2-Oxosuccinamate + H2O <-> NH3 + Oxaloacetate  (cytosol)
   Genes: ere:EUBREC_0634 or tped:TPE_0355

2. 2-oxoglutarate-glutamate aminotransferase, EC 2.6.1.1
   2-Oxoglutarate + L-Aspartate <-> L-Glutamate + Oxaloacetate  (cytosol)
   Genes: cth:Cthe_0755 or pxv:FXF36_04150

3. Glutamate-Ammonia Ligase, EC 6.3.1.2
   ATP + NH3 + L-Glutamate -> ADP + Phosphate + L-Glutamine + H+  (cytosol)
   Genes: ccel:CCDG5_0790 or tbe:Trebr_0690

4. GOGAT, EC 1.4.1.13
   NADP + 2 L-Glutamate <-> NADPH + 2-Oxoglutarate + L-Glutamine + H+  (cytosol)
   Genes: ruk:A4V00_06635 or pmo:Pmob_1900 or cah:CAETHG_1580

5. 2-Oxoglutaramate amidohydrolase, EC 3.5.1.-, 3.5.1.111, 3.5.1.3
   2-Oxoglutaramate + H2O <-> NH3 + 2-Oxoglutarate  (cytosol)
   Genes: ere:EUBREC_0634 or tped:TPE_0355

6. Glutamate Dehydrogenase 2, EC 1.4.1.3, 1.4.1.4
   H2O + NADP + L-Glutamate <-> NADPH + NH3 + 2-Oxoglutarate + H+  (cytosol)
   Genes: ruk:A4V00_06635 or pmo:Pmob_1900 or mbj:KQ51_01037 or cah:CAETHG_1580 or cbar:PATL70BA_0543

7. ALT, EC 2.6.1.2
   2-Oxoglutarate + L-Alanine <-> Pyruvate + L-Glutamate  (cytosol)
   Genes: lrn:CMV25_06685

8. Glucosamine--Fructose-6-Phosphate Aminotransferase (Isomerizing), EC 2.6.1.16
   L-Glutamine + D-fructose-6-phosphate <-> L-Glutamate + D-Glucosamine phosphate  (cytosol)
   Genes: chd:Calhy_0203

9. (S)-1-Pyrroline-5-Carboxylate:Nad+ Oxidoreductase, EC 1.5.1.12
   1-Pyrroline-5-carboxylate + 2 H2O + NAD <-> NADH + L-Glutamate + H+  (cytosol)

10. GLUN, EC 3.5.1.2, 3.5.1.38, 6.3.5.4
   H2O + L-Glutamine -> NH3 + L-Glutamate  (cytosol)
   Genes: blau:DQQ01_08890 or haxi:HAALTHF_04080n or blau:DQQ01_08895

11. ARGSS, EC 6.3.4.5
   Citrulline + ATP + L-Aspartate -> L-Argininosuccinate + PPi + AMP + 2 H+  (cytosol)
   Genes: ccel:CCDG5_1715

12. 2-(Nomega-L-arginino)succinate arginine-lyase (fumarate-forming), EC 4.3.2.1
   L-Argininosuccinate <-> L-Arginine + Fumarate  (cytosol)
   Genes: ccl:Clocl_1222

13. L-Aspartate ammonia-lyase, EC 3.5.1.38, 4.3.1.1
   L-Aspartate <-> NH3 + Fumarate  (cytosol)
   Genes: slr:L21SP2_1966

Genes: ere:EUBREC_0634, tped:TPE_0355, ccel:CCDG5_0790, tbe:Trebr_0690, ruk:A4V00_06635, pmo:Pmob_1900, cah:CAETHG_1580, mbj:KQ51_01037, cbar:PATL70BA_0543, blau:DQQ01_08890, haxi:HAALTHF_04080n, blau:DQQ01_08895, ccel:CCDG5_1715, cth:Cthe_0755, pxv:FXF36_04150, lrn:CMV25_06685, chd:Calhy_0203, slr:L21SP2_1966, ccl:Clocl_1222